# Vesicle trafficking > post-Golgi trafficking > vesicle tethering > RAB-GTPase membrane association > RAB-GTPase geranylgeranyltransferase (RGT) complex

Organism: Punica granatum
Source: MapMan bin assignment (PLAZA 5.0)

Vesicle trafficking > post-Golgi trafficking > vesicle tethering > RAB-GTPase membrane association > RAB-GTPase geranylgeranyltransferase (RGT) complex > subunit alpha (1):
PGR042G1797

Vesicle trafficking > post-Golgi trafficking > vesicle tethering > RAB-GTPase membrane association > RAB-GTPase geranylgeranyltransferase (RGT) complex > subunit beta (1):
- PGR142G1397

Vesicle trafficking > post-Golgi trafficking > vesicle tethering > RAB-GTPase membrane association > RAB-GTPase geranylgeranyltransferase (RGT) complex > accessory subunit (1):
PGR102G0956

Identifier: 22.3.4.4.1
Parent bin: Vesicle trafficking > post-Golgi trafficking > vesicle tethering > RAB-GTPase membrane association
Child terms with annotated genes: Vesicle trafficking > post-Golgi trafficking > vesicle tethering > RAB-GTPase membrane association > RAB-GTPase geranylgeranyltransferase (RGT) complex > subunit alpha (1); Vesicle trafficking > post-Golgi trafficking > vesicle tethering > RAB-GTPase membrane association > RAB-GTPase geranylgeranyltransferase (RGT) complex > subunit beta (1); Vesicle trafficking > post-Golgi trafficking > vesicle tethering > RAB-GTPase membrane association > RAB-GTPase geranylgeranyltransferase (RGT) complex > accessory subunit (1)
